Pathway: Novobiocin biosynthesis - Salinimonas sediminis
KEGG pathway salm00401
Organism: Salinimonas sediminis (Prokaryotes > Bacteria > other Gammaproteobacteria > Salinimonas)
Projected from a reference pathway through KEGG orthologs, so not all of it need apply to this organism.
Class: Metabolism > Biosynthesis of other secondary metabolites

[Reactions]
L-Tyrosine <=> 3-(4-Hydroxyphenyl)pyruvate. L-Tyrosine + 2-Oxoglutarate <=> 3-(4-Hydroxyphenyl)pyruvate + L-Glutamate (R00734, EC 2.6.1.1, 2.6.1.9). Catalysed by aspartate aminotransferase: D0Y50_08435; histidinol-phosphate aminotransferase: D0Y50_12570, D0Y50_15800.
Prephenate => 3-(4-Hydroxyphenyl)pyruvate. Prephenate + NAD+ <=> 3-(4-Hydroxyphenyl)pyruvate + CO2 + NADH + H+ (R01728, EC 1.3.1.12). Catalysed by chorismate mutase / prephenate dehydrogenase: D0Y50_05785.
